Pathway: Atrazine degradation - Capillimicrobium parvum
KEGG pathway sbae00791
Organism: Capillimicrobium parvum (Prokaryotes > Bacteria > Actinomycetota > Capillimicrobium)
Derived from the reference map by orthology, which does not show that the pathway is active here.
Class: Metabolism > Xenobiotics biodegradation and metabolism

[Reactions]
Urea => CO2. Urea + H2O <=> CO2 + 2 Ammonia (R00131, EC 3.5.1.5). Catalysed by urease subunit alpha: ureC (DSM104329_01117); urease subunit gamma: ureA1 (DSM104329_01115).
Urea => Urea-1-carboxylate. ATP + Urea + HCO3- <=> ADP + Orthophosphate + Urea-1-carboxylate (R00774, EC 6.3.4.6). Catalysed by urea/guanidine carboxylase: DSM104329_02345, pxpB (DSM104329_02357).
Urea => HCO3-. Urea + 2 H2O <=> HCO3- + 2 Ammonia (R13420, EC 3.5.1.5). Catalysed by urease subunit alpha: ureC; urease subunit gamma: ureA1.
ATP + Guanidine + HCO3- <=> ADP + Orthophosphate + Carboxyguanidine (R13626, EC 6.3.4.26). Catalysed by urea/guanidine carboxylase: DSM104329_02345, pxpB.
